MapMan bin: Protein modification > phosphorylation > protein serine/threonine phosphatase superfamily > PPP Fe-Zn-dependent phosphatase families > PP2A-class  phosphatase complexes
Species: Erigeron canadensis
Database: MapMan bin assignment (PLAZA 5.0)
Identifier: 18.4.25.1.2
Parent bin: Protein modification > phosphorylation > protein serine/threonine phosphatase superfamily > PPP Fe-Zn-dependent phosphatase families
Child terms with annotated genes: Protein modification > phosphorylation > protein serine/threonine phosphatase superfamily > PPP Fe-Zn-dependent phosphatase families > PP2A-class  phosphatase complexes > scaffold component A (3); Protein modification > phosphorylation > protein serine/threonine phosphatase superfamily > PPP Fe-Zn-dependent phosphatase families > PP2A-class  phosphatase complexes > regulatory component B (5); Protein modification > phosphorylation > protein serine/threonine phosphatase superfamily > PPP Fe-Zn-dependent phosphatase families > PP2A-class  phosphatase complexes > regulatory component B1 (11); Protein modification > phosphorylation > protein serine/threonine phosphatase superfamily > PPP Fe-Zn-dependent phosphatase families > PP2A-class  phosphatase complexes > regulatory component B2 (4); Protein modification > phosphorylation > protein serine/threonine phosphatase superfamily > PPP Fe-Zn-dependent phosphatase families > PP2A-class  phosphatase complexes > catalytic component C (6)

Protein modification > phosphorylation > protein serine/threonine phosphatase superfamily > PPP Fe-Zn-dependent phosphatase families > PP2A-class  phosphatase complexes > scaffold component A (3):
- ECA246G0634
- ECA234G0780
- ECA233G3554

Protein modification > phosphorylation > protein serine/threonine phosphatase superfamily > PPP Fe-Zn-dependent phosphatase families > PP2A-class  phosphatase complexes > regulatory component B (5):
- ECA232G0191
- ECA234G3256
- ECA246G2671
- ECA246G5002
- ECA247G2134

Protein modification > phosphorylation > protein serine/threonine phosphatase superfamily > PPP Fe-Zn-dependent phosphatase families > PP2A-class  phosphatase complexes > regulatory component B1 (11):
ECA246G4769, ECA236G3639, ECA238G3973, ECA232G2497, ECA234G2765, ECA240G3883, ECA240G3718, ECA233G4308, ECA233G5962, ECA246G0562, ECA233G4430

Protein modification > phosphorylation > protein serine/threonine phosphatase superfamily > PPP Fe-Zn-dependent phosphatase families > PP2A-class  phosphatase complexes > regulatory component B2 (4):
- ECA232G1801
- ECA233G6111
- ECA240G1474
- ECA246G1561

Protein modification > phosphorylation > protein serine/threonine phosphatase superfamily > PPP Fe-Zn-dependent phosphatase families > PP2A-class  phosphatase complexes > catalytic component C (6):
ECA233G4433, ECA234G2474, ECA236G1916, ECA238G2339, ECA246G2151, ECA247G1738
